MapMan bin: Cell cycle organisation > cell cycle control > cyclin-dependent regulation > cyclin activities > cyclin (CYCH)
Species: Brassica rapa
Database: MapMan bin assignment (PLAZA 5.0)
Identifier: 13.1.1.1.5
Parent bin: Cell cycle organisation > cell cycle control > cyclin-dependent regulation > cyclin activities

Genes assigned to this bin (3):
- BraA02t08844Z
- BraA06t26664Z
- BraA09t36174Z
